# O-Antigen repeat unit biosynthesis - Rosistilla carotiformis
KEGG pathway rcf00542
Organism: Rosistilla carotiformis (Prokaryotes > Bacteria > Planctomycetota > Rosistilla)
The steps and any description are KEGG's general ones. This genome's genes are matched to them by orthology.
Only part of this genome's gene assignments is listed here.
Class: Metabolism > Glycan biosynthesis and metabolism

O-antigen is a repetitive glycan polymer synthesized as the most variable part in the lipopolysaccharide (LPS) biosynthesis (map00541). Structural diversity of O-antigen repeat units results from genetic diversity as summarized here for completely sequenced Escherichia coli genomes, many of which are for pathogenic strains.

Genes
  Poly24_03760: WecA-like glycosyltransferase [K02851; EC 2.7.8.33, 2.7.8.35]
  Poly24_10920: WecA-like glycosyltransferase [K02851; EC 2.7.8.33, 2.7.8.35]
